Organism: Ceratophyllum demersum
Source: MapMan bin assignment (PLAZA 5.0)

Genes assigned to this bin (2):
- CDE02G0942
- CDE08G1161

MapMan bin: Cell wall organisation > pectin > rhamnogalacturonan I > modification and degradation > glycosyltransferase (MUCI70)
Identifier: 21.3.2.2.5
Parent bin: Cell wall organisation > pectin > rhamnogalacturonan I > modification and degradation
